Organism: Fuscovulum blasticum 285, genome GCF_003071405.1 (Alphaproteobacteria); 11 of 12 orthologous groups of one pathway present.

- MetL1, Aspartate kinase (COG0527; EC 2.7.2.4): B6K69_RS15350 (WP_108644415.1, 417 aa)
- Asd, Aspartate-semialdehyde dehydrogenase (COG0136; EC 1.2.1.11): B6K69_RS09050 (WP_107673184.1, 340 aa)
- DapA, 4-hydroxy-tetrahydrodipicolinate synthase (COG0329; EC 4.3.3.7): B6K69_RS08345 (WP_108643455.1, 294 aa), B6K69_RS11105 (WP_108643827.1, 320 aa)
- DapB, 4-hydroxy-tetrahydrodipicolinate reductase (COG0289; EC 1.17.1.8): B6K69_RS08945 (WP_108643532.1, 269 aa)
- DapD, Tetrahydrodipicolinate N-succinyltransferase (COG2171; EC 2.3.1.117): B6K69_RS11290 (WP_108643849.1, 274 aa)
- AbgB, N-acetyldiaminopimelate deacetylase (COG1473; EC 3.5.1.47): B6K69_RS01785 (WP_108642561.1, 389 aa), B6K69_RS04485 (WP_108642932.1, 388 aa)
- DapF, Diaminopimelate epimerase (COG0253; EC 5.1.1.7): B6K69_RS09215 (WP_108643571.1, 278 aa)
- LysA, Diaminopimelate decarboxylase (COG0019; EC 4.1.1.20): B6K69_RS03835 (WP_107674334.1, 381 aa), B6K69_RS09395 (WP_108643593.1, 364 aa), B6K69_RS09700 (WP_108643633.1, 421 aa), B6K69_RS11190 (WP_108643836.1, 446 aa)
- ARO8, 2-aminoadipate aminotransferase (COG1167; EC 2.6.1.39): B6K69_RS01470 (WP_228156783.1, 466 aa), B6K69_RS03585 (WP_108642810.1, 486 aa), B6K69_RS07655 (WP_108643358.1, 405 aa)
- LysX, LysW-2-aminoadipate ligase (COG0189; EC 6.3.2.43): B6K69_RS06690 (WP_108643230.1, 314 aa)
- Saccharopine reductase, EC 1.5.1.10 (COG1748): B6K69_RS08820 (WP_108643511.1, 383 aa), B6K69_RS09400 (WP_108643594.1, 411 aa)
Not found in this genome: Lys2b (COG3320)

Pathway or system: Lysine biosynthesis.
